Vesicle trafficking > post-Golgi trafficking > vesicle tethering > GARP/EARP complexes > component VPS53/HIT1
Marchantia polymorpha, MapMan bin assignment (PLAZA 5.0)

Identifier: 22.3.4.8.3
Parent bin: Vesicle trafficking > post-Golgi trafficking > vesicle tethering > GARP/EARP complexes

Genes assigned to this bin (1):
- Mapoly0030s0152
